Purine metabolism - Neodiprion fabricii
KEGG pathway nfb00230
Organism: Neodiprion fabricii (Eukaryotes > Animals > Insects > Hymenoptera)
Projected from a reference pathway through KEGG orthologs, so not all of it need apply to this organism.
Class: Metabolism > Nucleotide metabolism

[Adenine ribonucleotide degradation, AMP => Urate (module M00958, complete in this genome)]
1. AMP => IMP. AMP + H2O <=> IMP + Ammonia (R00181, EC 3.5.4.6). Catalysed by AMP deaminase: AMPdeam (124186761).
2. IMP => Inosine. IMP + H2O <=> Inosine + Orthophosphate (R01126, EC 3.1.3.5). Catalysed by 5'-nucleotidase: Nt5b (124179082); 5'-nucleotidase: 124174351, 124174367.
3. From the substrate of step 1: AMP => Adenosine. AMP + H2O <=> Adenosine + Orthophosphate (R00183, EC 3.1.3.5). Catalysed by 5'-nucleotidase: Nt5b; 5'-nucleotidase: 124174351, 124174367.
4. Adenosine => Inosine. Adenosine + H2O <=> Inosine + Ammonia (R01560, EC 3.5.4.4). Catalysed by adenosine deaminase CECR1: 124182756, 124182757.
5. Inosine <=> Hypoxanthine. Inosine + Orthophosphate <=> Hypoxanthine + alpha-D-Ribose 1-phosphate (R01863, EC 2.4.2.1). Catalysed by purine-nucleoside phosphorylase: 124180529.
6. Hypoxanthine => Xanthine. Hypoxanthine + NAD+ + H2O <=> Xanthine + NADH + H+ (R01768, EC 1.17.1.4). Catalysed by xanthine dehydrogenase/oxidase: ry (124177120), 124184089. Alternatively: Hypoxanthine + Oxygen + H2O <=> Xanthine + Hydrogen peroxide (R01769, EC 1.17.3.2). Catalysed by xanthine dehydrogenase/oxidase: ry, 124184089.
7. Xanthine => Urate. Xanthine + NAD+ + H2O <=> Urate + NADH + H+ (R02103, EC 1.17.1.4). Catalysed by xanthine dehydrogenase/oxidase: ry, 124184089. Alternatively: Xanthine + H2O + Oxygen <=> Urate + Hydrogen peroxide (R02107, EC 1.17.3.2). Catalysed by xanthine dehydrogenase/oxidase: ry, 124184089.

[Guanine ribonucleotide biosynthesis, IMP => GDP,GTP (module M00050, complete in this genome)]
1. IMP => Xanthosine 5'-phosphate. IMP + NAD+ + H2O <=> Xanthosine 5'-phosphate + NADH + H+ (R01130, EC 1.1.1.205). Catalysed by IMP dehydrogenase: 124174403, 124174418, ras (124188105).
2. Xanthosine 5'-phosphate => GMP. ATP + Xanthosine 5'-phosphate + Ammonia <=> AMP + Diphosphate + GMP (R01230, EC 6.3.5.2). Catalysed by GMP synthase (glutamine-hydrolysing): bur (124175974). Alternatively: ATP + Xanthosine 5'-phosphate + L-Glutamine + H2O <=> AMP + Diphosphate + GMP + L-Glutamate (R01231, EC 6.3.5.2). Catalysed by GMP synthase (glutamine-hydrolysing): bur.
3. GMP <=> GDP. ATP + GMP <=> ADP + GDP (R00332, EC 2.7.4.8). Catalysed by guanylate kinase: 124184790.
4. GDP <=> GTP. ATP + GDP <=> ADP + GTP (R00330, EC 2.7.4.6). Catalysed by nucleoside-diphosphate kinase: awd (124174623), nmdyn-D7 (124178570), 124181044.

[Guanine ribonucleotide degradation, GMP => Urate (module M00959, complete in this genome)]
1. GMP => Guanosine. GMP + H2O <=> Guanosine + Orthophosphate (R01227, EC 3.1.3.5). Catalysed by 5'-nucleotidase: Nt5b; 5'-nucleotidase: 124174351, 124174367.
2. Guanosine <=> Guanine. Guanosine + Orthophosphate <=> Guanine + alpha-D-Ribose 1-phosphate (R02147, EC 2.4.2.1). Catalysed by purine-nucleoside phosphorylase: 124180529.
3. Guanine => Xanthine. Guanine + H2O <=> Xanthine + Ammonia (R01676, EC 3.5.4.3). Catalysed by guanine deaminase: DhpD (124183023).
4. Xanthine => Urate. Reaction R02103 (ry, 124184089), as in step 7 of module M00958. Alternatively: Reaction R02107 (ry, 124184089), as in step 7 of module M00958.

[Deoxyribonucleotide biosynthesis, ADP/GDP/CDP/UDP => dATP/dGTP/dCTP/dUTP (module M00053, complete in this genome)]
1. ADP => dADP. dADP + Thioredoxin disulfide + H2O <=> Thioredoxin + ADP (R02017, EC 1.17.4.1). Catalysed by ribonucleoside-diphosphate reductase subunit M1: RnrL (124177946); ribonucleoside-diphosphate reductase subunit M2: RnrS (124182385).
2. dADP <=> dATP. ATP + dADP <=> ADP + dATP (R01137, EC 2.7.4.6). Catalysed by nucleoside-diphosphate kinase: awd, nmdyn-D7, 124181044.
3. New starting compound: GDP => dGDP. dGDP + Thioredoxin disulfide + H2O <=> GDP + Thioredoxin (R02019, EC 1.17.4.1). Catalysed by ribonucleoside-diphosphate reductase subunit M1: RnrL; ribonucleoside-diphosphate reductase subunit M2: RnrS.
4. dGDP <=> dGTP. ATP + dGDP <=> ADP + dGTP (R01857, EC 2.7.4.6). Catalysed by nucleoside-diphosphate kinase: awd, nmdyn-D7, 124181044.
5. New starting compound: CDP => dCDP. dCDP + Thioredoxin disulfide + H2O <=> Thioredoxin + CDP (R02024, EC 1.17.4.1). Catalysed by ribonucleoside-diphosphate reductase subunit M1: RnrL; ribonucleoside-diphosphate reductase subunit M2: RnrS.
6. dCDP => dCTP. ATP + dCDP <=> ADP + dCTP (R02326, EC 2.7.4.6). Catalysed by nucleoside-diphosphate kinase: awd, nmdyn-D7, 124181044.
7. New starting compound: UDP => dUDP. dUDP + Thioredoxin disulfide + H2O <=> Thioredoxin + UDP (R02018, EC 1.17.4.1). Catalysed by ribonucleoside-diphosphate reductase subunit M1: RnrL; ribonucleoside-diphosphate reductase subunit M2: RnrS.
8. dUDP => dUTP. ATP + dUDP <=> ADP + dUTP (R02331, EC 2.7.4.6). Catalysed by nucleoside-diphosphate kinase: awd, nmdyn-D7, 124181044.

[De novo purine biosynthesis, PRPP + glutamine => IMP (module M00048, partly present)]
1. 5-Phospho-alpha-D-ribose 1-diphosphate + L-Glutamine => 5-Phosphoribosylamine. 5-Phosphoribosylamine + Diphosphate + L-Glutamate <=> L-Glutamine + 5-Phospho-alpha-D-ribose 1-diphosphate + H2O (R01072, EC 2.4.2.14). Catalysed by amidophosphoribosyltransferase: 124177766.
2. 5-Phosphoribosylamine => 5'-Phosphoribosylglycinamide. ATP + 5-Phosphoribosylamine + Glycine <=> ADP + Orthophosphate + 5'-Phosphoribosylglycinamide (R04144, EC 6.3.4.13). Catalysed by phosphoribosylamine--glycine ligase / phosphoribosylglycinamide formyltransferase / phosphoribosylformylglycinamidine cyclo-ligase: Gart (124183350).
3. 5'-Phosphoribosylglycinamide => 5'-Phosphoribosyl-N-formylglycinamide. 10-Formyltetrahydrofolate + 5'-Phosphoribosylglycinamide <=> Tetrahydrofolate + 5'-Phosphoribosyl-N-formylglycinamide (R04325, EC 2.1.2.2). Catalysed by phosphoribosylamine--glycine ligase / phosphoribosylglycinamide formyltransferase / phosphoribosylformylglycinamidine cyclo-ligase: Gart.
4. 5'-Phosphoribosyl-N-formylglycinamide => 2-(Formamido)-N1-(5'-phosphoribosyl)acetamidine. ATP + 5'-Phosphoribosyl-N-formylglycinamide + L-Glutamine + H2O <=> ADP + Orthophosphate + 2-(Formamido)-N1-(5'-phosphoribosyl)acetamidine + L-Glutamate (R04463, EC 6.3.5.3). Catalysed by phosphoribosylformylglycinamidine synthase: Pfas (124185853).
5. 2-(Formamido)-N1-(5'-phosphoribosyl)acetamidine => Aminoimidazole ribotide. ATP + 2-(Formamido)-N1-(5'-phosphoribosyl)acetamidine <=> ADP + Orthophosphate + Aminoimidazole ribotide (R04208, EC 6.3.3.1). Catalysed by phosphoribosylamine--glycine ligase / phosphoribosylglycinamide formyltransferase / phosphoribosylformylglycinamidine cyclo-ligase: Gart.
6. Aminoimidazole ribotide => 5-Carboxyamino-1-(5-phospho-D-ribosyl)imidazole. Reaction R07404. No gene is listed for this step.
7. 5-Carboxyamino-1-(5-phospho-D-ribosyl)imidazole <=> 1-(5-Phospho-D-ribosyl)-5-amino-4-imidazolecarboxylate. Reaction R07405. No gene is listed for this step.
- Alternative to steps 6-7: Aminoimidazole ribotide <=> 1-(5-Phospho-D-ribosyl)-5-amino-4-imidazolecarboxylate. 1-(5-Phospho-D-ribosyl)-5-amino-4-imidazolecarboxylate <=> Aminoimidazole ribotide + CO2 (R04209, EC 4.1.1.21). Catalysed by phosphoribosylaminoimidazole carboxylase / phosphoribosylaminoimidazole-succinocarboxamide synthase: Paics (124177769).
8. 1-(5-Phospho-D-ribosyl)-5-amino-4-imidazolecarboxylate <=> 1-(5'-Phosphoribosyl)-5-amino-4-(N-succinocarboxamide)-imidazole. ATP + 1-(5-Phospho-D-ribosyl)-5-amino-4-imidazolecarboxylate + L-Aspartate <=> ADP + Orthophosphate + 1-(5'-Phosphoribosyl)-5-amino-4-(N-succinocarboxamide)-imidazole (R04591, EC 6.3.2.6). Catalysed by phosphoribosylaminoimidazole carboxylase / phosphoribosylaminoimidazole-succinocarboxamide synthase: Paics.
9. 1-(5'-Phosphoribosyl)-5-amino-4-(N-succinocarboxamide)-imidazole <=> 1-(5'-Phosphoribosyl)-5-amino-4-imidazolecarboxamide. Reaction R04559. No gene is listed for this step.
10. 1-(5'-Phosphoribosyl)-5-amino-4-imidazolecarboxamide => 1-(5'-Phosphoribosyl)-5-formamido-4-imidazolecarboxamide. 10-Formyltetrahydrofolate + 1-(5'-Phosphoribosyl)-5-amino-4-imidazolecarboxamide <=> Tetrahydrofolate + 1-(5'-Phosphoribosyl)-5-formamido-4-imidazolecarboxamide (R04560, EC 2.1.2.3). Catalysed by phosphoribosylaminoimidazolecarboxamide formyltransferase / IMP cyclohydrolase: 124177541.
11. 1-(5'-Phosphoribosyl)-5-formamido-4-imidazolecarboxamide <=> IMP. IMP + H2O <=> 1-(5'-Phosphoribosyl)-5-formamido-4-imidazolecarboxamide (R01127, EC 3.5.4.10). Catalysed by phosphoribosylaminoimidazolecarboxamide formyltransferase / IMP cyclohydrolase: 124177541.

[Purine degradation, xanthine => urea (module M00546, partly present)]
1. Xanthine => Urate. Reaction R02103 (ry, 124184089), as in step 7 of module M00958. Alternatively: Reaction R02107 (ry, 124184089), as in step 7 of module M00958.
2. Urate => 5-Hydroxyisourate. Urate + Oxygen + H2O <=> 5-Hydroxyisourate + Hydrogen peroxide (R02106, EC 1.7.3.3). Catalysed by urate oxidase: 124175071.
3. 5-Hydroxyisourate => 5-Hydroxy-2-oxo-4-ureido-2,5-dihydro-1H-imidazole-5-carboxylate. Reaction R06601. No gene is listed for this step.
4. 5-Hydroxy-2-oxo-4-ureido-2,5-dihydro-1H-imidazole-5-carboxylate => (S)-Allantoin. 5-Hydroxy-2-oxo-4-ureido-2,5-dihydro-1H-imidazole-5-carboxylate <=> (S)-Allantoin + CO2 (R06604, EC 4.1.1.97). Catalysed by 2-oxo-4-hydroxy-4-carboxy-5-ureidoimidazoline decarboxylase: 124185496.
5. (S)-Allantoin <=> Allantoate. (S)-Allantoin + H2O <=> Allantoate (R02425, EC 3.5.2.5). Catalysed by allantoinase: 124183871.
6. Allantoate <=> Urea. Allantoate + H2O <=> (S)-Ureidoglycolate + Urea (R02422, EC 3.5.3.4). Catalysed by allantoicase: 124186334.

[Adenine ribonucleotide biosynthesis, IMP => ADP,ATP (module M00049, partly present)]
1. IMP => N6-(1,2-Dicarboxyethyl)-AMP. GTP + IMP + L-Aspartate <=> GDP + Orthophosphate + N6-(1,2-Dicarboxyethyl)-AMP (R01135, EC 6.3.4.4). Catalysed by adenylosuccinate synthase: Adss (124180164).
2. N6-(1,2-Dicarboxyethyl)-AMP => AMP. Reaction R01083. No gene is listed for this step.
3. AMP <=> ADP. ATP + AMP <=> 2 ADP (R00127, EC 2.7.4.3). Catalysed by adenylate kinase: Ak2 (124175700), 124178297, Ak1 (124182961); adenylate kinase: Ak6 (124186649). Alternatively: Nucleoside triphosphate + AMP <=> NDP + ADP (R00333, EC 2.7.4.10). Catalysed by nucleoside-triphosphate--adenylate kinase: Ak3 (124183720).
4. ADP <=> ATP. ATP + NDP <=> ADP + Nucleoside triphosphate (R00331, EC 2.7.4.6). Catalysed by nucleoside-diphosphate kinase: awd, nmdyn-D7, 124181044.

[Further reactions]
- D-Ribose 5-phosphate => 5-Phospho-alpha-D-ribose 1-diphosphate. ATP + D-Ribose 5-phosphate <=> AMP + 5-Phospho-alpha-D-ribose 1-diphosphate (R01049, EC 2.7.6.1). Catalysed by ribose-phosphate pyrophosphokinase: Prps (124176306).
- 1-(5'-Phosphoribosyl)-5-amino-4-imidazolecarboxamide <=> 5-Amino-4-imidazolecarboxyamide. 1-(5'-Phosphoribosyl)-5-amino-4-imidazolecarboxamide + Diphosphate <=> 5-Amino-4-imidazolecarboxyamide + 5-Phospho-alpha-D-ribose 1-diphosphate (R04378, EC 2.4.2.7). Catalysed by adenine phosphoribosyltransferase: Aprt (124178939).
- Adenine <=> Deoxyadenosine. Deoxyadenosine + Orthophosphate <=> Adenine + 2-Deoxy-D-ribose 1-phosphate (R02557, EC 2.4.2.1). Catalysed by purine-nucleoside phosphorylase: 124180529.
- Deoxyadenosine => dAMP. ATP + Deoxyadenosine <=> ADP + dAMP (R02089, EC 2.7.1.145). Catalysed by deoxynucleoside kinase: dnk (124179224).
- dAMP <=> dADP. ATP + dAMP <=> ADP + dADP (R01547, EC 2.7.4.3). Catalysed by adenylate kinase: Ak2, 124178297, Ak1; adenylate kinase: Ak6.
- dAMP <=> Deoxyadenosine. dAMP + H2O <=> Deoxyadenosine + Orthophosphate (R02088, EC 3.1.3.5, 3.1.3.89). Catalysed by 5'-nucleotidase: Nt5b; 5'-deoxynucleotidase: 124181738; 5'-nucleotidase: 124174351, 124174367.
- Deoxyadenosine => Deoxyinosine. Deoxyadenosine + H2O <=> Deoxyinosine + Ammonia (R02556, EC 3.5.4.4). Catalysed by adenosine deaminase CECR1: 124182756, 124182757.
- Deoxyinosine <=> Hypoxanthine. Deoxyinosine + Orthophosphate <=> Hypoxanthine + 2-Deoxy-D-ribose 1-phosphate (R02748, EC 2.4.2.1). Catalysed by purine-nucleoside phosphorylase: 124180529.
- Adenine => 8-Hydroxyadenine. Adenine + NAD+ + H2O <=> 8-Hydroxyadenine + NADH + H+ (R12987, EC 1.17.1.4). Catalysed by xanthine dehydrogenase/oxidase: ry, 124184089.
- 8-Hydroxyadenine => 2,8-Dihydroxyadenine. 8-Hydroxyadenine + NAD+ + H2O <=> 2,8-Dihydroxyadenine + NADH + H+ (R12988, EC 1.17.1.4). Catalysed by xanthine dehydrogenase/oxidase: ry, 124184089.
- 8-Hydroxyadenine => 2,8-Dihydroxyadenine. 8-Hydroxyadenine + H2O + Oxygen <=> 2,8-Dihydroxyadenine + Hydrogen peroxide (R12990, EC 1.17.3.2). Catalysed by xanthine dehydrogenase/oxidase: ry, 124184089.
- Adenine => 8-Hydroxyadenine. Adenine + H2O + Oxygen <=> 8-Hydroxyadenine + Hydrogen peroxide (R12989, EC 1.17.3.2). Catalysed by xanthine dehydrogenase/oxidase: ry, 124184089.
- AMP <=> Adenine. AMP + Diphosphate <=> Adenine + 5-Phospho-alpha-D-ribose 1-diphosphate (R00190, EC 2.4.2.7). Catalysed by adenine phosphoribosyltransferase: Aprt.
- Adenosine <=> AMP. ATP + Adenosine <=> ADP + AMP (R00185, EC 2.7.1.20). Catalysed by adenosine kinase: Adk2 (124174321), 124185117.
- Adenosine <=> Adenine. Adenosine + Orthophosphate <=> Adenine + alpha-D-Ribose 1-phosphate (R01561, EC 2.4.2.1). Catalysed by purine-nucleoside phosphorylase: 124180529.
- Xanthosine 5'-phosphate => Xanthosine. Xanthosine 5'-phosphate + H2O <=> Xanthosine + Orthophosphate (R02719, EC 3.1.3.5). Catalysed by 5'-nucleotidase: Nt5b; 5'-nucleotidase: 124174351, 124174367.
- Xanthosine <=> Xanthine. Xanthosine + Orthophosphate <=> Xanthine + alpha-D-Ribose 1-phosphate (R02297, EC 2.4.2.1). Catalysed by purine-nucleoside phosphorylase: 124180529.
- P1,P4-Bis(5'-adenosyl)tetraphosphate => ATP. P1,P4-Bis(5'-adenosyl)tetraphosphate + H2O <=> ATP + AMP (R00184, EC 3.6.1.17). Catalysed by bis(5'-nucleosidyl)-tetraphosphatase: Apf (124178432).
- ATP => 3',5'-Cyclic AMP. ATP <=> 3',5'-Cyclic AMP + Diphosphate (R00089, EC 4.6.1.1). Catalysed by adenylate cyclase: ACXD (124176352); adenylate cyclase 3: Ac3 (124183093); adenylate cyclase 5: 124179398.
- 3',5'-Cyclic AMP => AMP. 3',5'-Cyclic AMP + H2O <=> AMP (R00191, EC 3.1.4.17, 3.1.4.53). Catalysed by cAMP-specific phosphodiesterase 4: dnc (124181131); dual 3',5'-cyclic-AMP and -GMP phosphodiesterase 11: 124187935; calcium/calmodulin-dependent 3',5'-cyclic nucleotide phosphodiesterase: 124177258; cGMP-dependent 3',5'-cyclic phosphodiesterase: 124178124; high affinity cAMP-specific and IBMX-insensitive 3',5'-cyclic phosphodiesterase 8: Pde8 (124178415).
- GMP => IMP. IMP + Ammonia + NADP+ <=> GMP + NADPH + H+ (R01134, EC 1.7.1.7). Catalysed by GMP reductase: 124174667, 124177670.
- GDP => GMP. GDP + H2O <=> GMP + Orthophosphate (R00328, EC 3.6.1.6). Catalysed by ectonucleoside triphosphate diphosphohydrolase 5/6: 124184859; soluble calcium-activated nucleotidase 1: 124186248.
- dGTP => dGMP. dGTP + H2O <=> dGMP + Diphosphate (R01855, EC 3.6.1.-). Catalysed by XTP/dITP diphosphohydrolase: 124176924.
- dGMP <=> Deoxyguanosine. dGMP + H2O <=> Deoxyguanosine + Orthophosphate (R01968, EC 3.1.3.5, 3.1.3.89). Catalysed by 5'-nucleotidase: Nt5b; 5'-deoxynucleotidase: 124181738; 5'-nucleotidase: 124174351, 124174367.
- Deoxyguanosine <=> dGMP. ATP + Deoxyguanosine <=> ADP + dGMP (R01967, EC 2.7.1.145). Catalysed by deoxynucleoside kinase: dnk.
- dGMP <=> dGDP. ATP + dGMP <=> ADP + dGDP (R02090, EC 2.7.4.8). Catalysed by guanylate kinase: 124184790.
- dZMP => dZDP. dZMP + ATP <=> dZDP + ADP (R12852, EC 2.7.4.8). Catalysed by guanylate kinase: 124184790.
- dZDP => dZTP. dZDP + ATP <=> dZTP + ADP (R12853, EC 2.7.4.6). Catalysed by nucleoside-diphosphate kinase: awd, nmdyn-D7, 124181044.
- Deoxyguanosine <=> Guanine. Deoxyguanosine + Orthophosphate <=> Guanine + 2-Deoxy-D-ribose 1-phosphate (R01969, EC 2.4.2.1). Catalysed by purine-nucleoside phosphorylase: 124180529.
- Guanosine 3'-diphosphate 5'-triphosphate <=> Guanosine 3',5'-bis(diphosphate). Guanosine 3'-diphosphate 5'-triphosphate + H2O <=> Guanosine 3',5'-bis(diphosphate) + Orthophosphate (R03409, EC 3.6.1.11). Catalysed by exopolyphosphatase: pn (124175861).
- GTP => 3',5'-Cyclic GMP. GTP <=> 3',5'-Cyclic GMP + Diphosphate (R00434, EC 4.6.1.1, 4.6.1.2). Catalysed by adenylate cyclase: ACXD; guanylate cyclase, other: 124174703, Gyc32E (124174826), 124178954, Gyc88E (124185080); adenylate cyclase 3: Ac3; adenylate cyclase 5: 124179398; guanylate cyclase soluble subunit alpha: Gycalpha99B (124185475); guanylate cyclase 2F: 124183360; atrial natriuretic peptide receptor 1: 124174358, 124185676.
- 3',5'-Cyclic GMP => GMP. 3',5'-Cyclic GMP + H2O <=> GMP (R01234, EC 3.1.4.17, 3.1.4.35). Catalysed by dual 3',5'-cyclic-AMP and -GMP phosphodiesterase 11: 124187935; calcium/calmodulin-dependent 3',5'-cyclic nucleotide phosphodiesterase: 124177258; retinal rod rhodopsin-sensitive cGMP 3',5'-cyclic phosphodiesterase subunit delta: PrBP (124180363); cGMP-specific 3',5'-cyclic phosphodiesterase, invertebrate: Pde6 (124186044); cGMP-dependent 3',5'-cyclic phosphodiesterase: 124178124.
- GTP => P1,P4-Bis(5'-guanosyl) tetraphosphate. P1,P4-Bis(5'-guanosyl) tetraphosphate + H2O <=> GTP + GMP (R01232, EC 3.6.1.17). Catalysed by bis(5'-nucleosidyl)-tetraphosphatase: Apf.
- IDP <=> ITP. ATP + IDP <=> ADP + ITP (R00722, EC 2.7.4.6). Catalysed by nucleoside-diphosphate kinase: awd, nmdyn-D7, 124181044.
- ITP => IMP. ITP + H2O <=> IMP + Diphosphate (R00720, EC 3.6.1.66). Catalysed by XTP/dITP diphosphohydrolase: 124176924.
- IDP => IMP. IDP + H2O <=> IMP + Orthophosphate (R00961, EC 3.6.1.6). Catalysed by ectonucleoside triphosphate diphosphohydrolase 5/6: 124184859; soluble calcium-activated nucleotidase 1: 124186248.
- ADP-ribose => D-Ribose 5-phosphate. ADP-ribose + H2O <=> AMP + D-Ribose 5-phosphate (R01054, EC 3.6.1.13). Catalysed by ADP-ribose diphosphatase: 124179003.
- alpha-D-Ribose 1-phosphate <=> D-Ribose 5-phosphate (R01057, EC 5.4.2.2, 5.4.2.7). Catalysed by phosphoglucomutase: Pgm1 (124187775); phosphoglucomutase / phosphopentomutase: Pgm2a (124178785).
- P1,P4-Bis(5'-xanthosyl) tetraphosphate => XTP. P1,P4-Bis(5'-xanthosyl) tetraphosphate + H2O <=> XTP + Xanthosine 5'-phosphate (R02805, EC 3.6.1.17). Catalysed by bis(5'-nucleosidyl)-tetraphosphatase: Apf.
- XTP => Xanthosine 5'-phosphate. XTP + H2O <=> Xanthosine 5'-phosphate + Diphosphate (R02720, EC 3.6.1.66). Catalysed by XTP/dITP diphosphohydrolase: 124176924.
- dIDP <=> dITP. ATP + dIDP <=> ADP + dITP (R03530, EC 2.7.4.6). Catalysed by nucleoside-diphosphate kinase: awd, nmdyn-D7, 124181044.
- dITP => 2'-Deoxyinosine 5'-phosphate. dITP + H2O <=> 2'-Deoxyinosine 5'-phosphate + Diphosphate (R03531, EC 3.6.1.66). Catalysed by XTP/dITP diphosphohydrolase: 124176924.
- Sulfate => Adenylyl sulfate. ATP + Sulfate <=> Diphosphate + Adenylyl sulfate (R00529, EC 2.7.7.4). Catalysed by 3'-phosphoadenosine 5'-phosphosulfate synthase: Papss (124185321).
- Adenylyl sulfate => 3'-Phosphoadenylyl sulfate. ATP + Adenylyl sulfate <=> ADP + 3'-Phosphoadenylyl sulfate (R00509, EC 2.7.1.25). Catalysed by 3'-phosphoadenosine 5'-phosphosulfate synthase: Papss.

[Modules complete in this genome]
- Guanine ribonucleotide biosynthesis, IMP => GDP,GTP (M00050)
- Deoxyribonucleotide biosynthesis, ADP/GDP/CDP/UDP => dATP/dGTP/dCTP/dUTP (M00053)
- PRPP biosynthesis, ribose-5P => PRPP (M00005)
- Guanine ribonucleotide degradation, GMP => Urate (M00959)
- Adenine ribonucleotide degradation, AMP => Urate (M00958)
